AMP biosynthesis via salvage pathway in Bifidobacterium cuniculi

Class: Purine metabolism. Proteins placed by automatic annotation (unreviewed entries).

Sub-pathway: AMP from ADP
Step 1 of 1: adenylate kinase (EC 2.7.4.3). Genes: adk (BCUN_1948, A0A087AE67)
  AMP + ATP = 2 ADP [RHEA:12973]

Sub-pathway: AMP from adenine
Step 1 of 1: adenine phosphoribosyltransferase (EC 2.4.2.7). Genes: apt (BCUN_0804, A0A087AW21)
  AMP + diphosphate = 5-phospho-alpha-D-ribose 1-diphosphate + adenine [RHEA:16609]
